Pathway: Fatty acid degradation - Mycobacterium burgundiense
KEGG pathway mbug00071
Organism: Mycobacterium burgundiense (Prokaryotes > Bacteria > Actinomycetota > Mycolicibacterium)
Projected from a reference pathway through KEGG orthologs, so not all of it need apply to this organism.
Only part of this genome's gene assignments is listed here.
Class: Metabolism > Lipid metabolism

## beta-Oxidation (module M00087, complete in this genome)
1. Palmitoyl-CoA => trans-Hexadec-2-enoyl-CoA. Palmitoyl-CoA + FAD <=> trans-Hexadec-2-enoyl-CoA + FADH2 (R01279, EC 1.3.3.6, 1.3.8.7, 1.3.8.8). Catalysed by acyl-CoA oxidase: MU0053_001791; acyl-CoA dehydrogenase: MU0053_000169, MU0053_000356, MU0053_000832, MU0053_001372, MU0053_001450, MU0053_001453, MU0053_001511, MU0053_001656, MU0053_001669, MU0053_001931, MU0053_002033, MU0053_003425, MU0053_003432, MU0053_004119, MU0053_004293, MU0053_004352, MU0053_004491, MU0053_004556, MU0053_004982; long-chain-acyl-CoA dehydrogenase: MU0053_001711, MU0053_003059.
2. trans-Hexadec-2-enoyl-CoA <=> (S)-3-Hydroxyhexadecanoyl-CoA. (S)-3-Hydroxyhexadecanoyl-CoA <=> trans-Hexadec-2-enoyl-CoA + H2O (R04738, EC 4.2.1.17). Catalysed by enoyl-CoA hydratase: MU0053_000990, MU0053_001576, MU0053_002698, MU0053_003308; 3-hydroxyacyl-CoA dehydrogenase / enoyl-CoA hydratase / 3-hydroxybutyryl-CoA epimerase: MU0053_000691.
3. (S)-3-Hydroxyhexadecanoyl-CoA <=> 3-Oxopalmitoyl-CoA. (S)-3-Hydroxyhexadecanoyl-CoA + NAD+ <=> 3-Oxopalmitoyl-CoA + NADH + H+ (R04737, EC 1.1.1.35). Catalysed by 3-hydroxyacyl-CoA dehydrogenase / enoyl-CoA hydratase / 3-hydroxybutyryl-CoA epimerase: MU0053_000691.
4. 3-Oxopalmitoyl-CoA <=> Tetradecanoyl-CoA + Acetyl-CoA. Tetradecanoyl-CoA + Acetyl-CoA <=> CoA + 3-Oxopalmitoyl-CoA (R03991, EC 2.3.1.16). Catalysed by acetyl-CoA acyltransferase: MU0053_000410, MU0053_000422, MU0053_000981, MU0053_001064, MU0053_001354, MU0053_001452, MU0053_002793, MU0053_002813.
5. Tetradecanoyl-CoA => trans-Tetradec-2-enoyl-CoA. Tetradecanoyl-CoA + FAD <=> trans-Tetradec-2-enoyl-CoA + FADH2 (R03990, EC 1.3.3.6, 1.3.8.7, 1.3.8.8). Catalysed by acyl-CoA oxidase: MU0053_001791; acyl-CoA dehydrogenase: MU0053_000169, MU0053_000356, MU0053_000832, MU0053_001372, MU0053_001450, MU0053_001453, MU0053_001511, MU0053_001656, MU0053_001669, MU0053_001931, MU0053_002033, MU0053_003425, MU0053_003432, MU0053_004119, MU0053_004293, MU0053_004352, MU0053_004491, MU0053_004556, MU0053_004982; long-chain-acyl-CoA dehydrogenase: MU0053_001711, MU0053_003059.
6. trans-Tetradec-2-enoyl-CoA <=> (S)-3-Hydroxytetradecanoyl-CoA. (S)-3-Hydroxytetradecanoyl-CoA <=> trans-Tetradec-2-enoyl-CoA + H2O (R04740, EC 4.2.1.17). Catalysed by enoyl-CoA hydratase: MU0053_000990, MU0053_001576, MU0053_002698, MU0053_003308; 3-hydroxyacyl-CoA dehydrogenase / enoyl-CoA hydratase / 3-hydroxybutyryl-CoA epimerase: MU0053_000691.
7. (S)-3-Hydroxytetradecanoyl-CoA <=> 3-Oxotetradecanoyl-CoA. (S)-3-Hydroxytetradecanoyl-CoA + NAD+ <=> 3-Oxotetradecanoyl-CoA + NADH (R04739, EC 1.1.1.35). Catalysed by 3-hydroxyacyl-CoA dehydrogenase / enoyl-CoA hydratase / 3-hydroxybutyryl-CoA epimerase: MU0053_000691.
8. 3-Oxotetradecanoyl-CoA <=> Lauroyl-CoA + Acetyl-CoA. Lauroyl-CoA + Acetyl-CoA <=> CoA + 3-Oxotetradecanoyl-CoA (R03858, EC 2.3.1.16). Catalysed by acetyl-CoA acyltransferase: MU0053_000410, MU0053_000422, MU0053_000981, MU0053_001064, MU0053_001354, MU0053_001452, MU0053_002793, MU0053_002813.
9. Lauroyl-CoA => 2-trans-Dodecenoyl-CoA. Lauroyl-CoA + FAD <=> 2-trans-Dodecenoyl-CoA + FADH2 (R03857, EC 1.3.3.6, 1.3.8.7, 1.3.8.8). Catalysed by acyl-CoA oxidase: MU0053_001791; acyl-CoA dehydrogenase: MU0053_000169, MU0053_000356, MU0053_000832, MU0053_001372, MU0053_001450, MU0053_001453, MU0053_001511, MU0053_001656, MU0053_001669, MU0053_001931, MU0053_002033, MU0053_003425, MU0053_003432, MU0053_004119, MU0053_004293, MU0053_004352, MU0053_004491, MU0053_004556, MU0053_004982; long-chain-acyl-CoA dehydrogenase: MU0053_001711, MU0053_003059.
10. 2-trans-Dodecenoyl-CoA <=> (S)-3-Hydroxydodecanoyl-CoA. (S)-3-Hydroxydodecanoyl-CoA <=> 2-trans-Dodecenoyl-CoA + H2O (R04170, EC 4.2.1.17). Catalysed by enoyl-CoA hydratase: MU0053_000990, MU0053_001576, MU0053_002698, MU0053_003308; 3-hydroxyacyl-CoA dehydrogenase / enoyl-CoA hydratase / 3-hydroxybutyryl-CoA epimerase: MU0053_000691.
11. (S)-3-Hydroxydodecanoyl-CoA <=> 3-Oxododecanoyl-CoA. (S)-3-Hydroxydodecanoyl-CoA + NAD+ <=> 3-Oxododecanoyl-CoA + NADH + H+ (R04741, EC 1.1.1.35). Catalysed by 3-hydroxyacyl-CoA dehydrogenase / enoyl-CoA hydratase / 3-hydroxybutyryl-CoA epimerase: MU0053_000691.
12. 3-Oxododecanoyl-CoA <=> Decanoyl-CoA + Acetyl-CoA. Decanoyl-CoA + Acetyl-CoA <=> CoA + 3-Oxododecanoyl-CoA (R04742, EC 2.3.1.16). Catalysed by acetyl-CoA acyltransferase: MU0053_000410, MU0053_000422, MU0053_000981, MU0053_001064, MU0053_001354, MU0053_001452, MU0053_002793, MU0053_002813.
13. Decanoyl-CoA => trans-Dec-2-enoyl-CoA. Decanoyl-CoA + FAD <=> trans-Dec-2-enoyl-CoA + FADH2 (R04754, EC 1.3.3.6, 1.3.8.7, 1.3.8.8). Catalysed by acyl-CoA oxidase: MU0053_001791; acyl-CoA dehydrogenase: MU0053_000169, MU0053_000356, MU0053_000832, MU0053_001372, MU0053_001450, MU0053_001453, MU0053_001511, MU0053_001656, MU0053_001669, MU0053_001931, MU0053_002033, MU0053_003425, MU0053_003432, MU0053_004119, MU0053_004293, MU0053_004352, MU0053_004491, MU0053_004556, MU0053_004982; long-chain-acyl-CoA dehydrogenase: MU0053_001711, MU0053_003059.
14. trans-Dec-2-enoyl-CoA <=> (S)-Hydroxydecanoyl-CoA. (S)-Hydroxydecanoyl-CoA <=> trans-Dec-2-enoyl-CoA + H2O (R04744, EC 4.2.1.17). Catalysed by enoyl-CoA hydratase: MU0053_000990, MU0053_001576, MU0053_002698, MU0053_003308; 3-hydroxyacyl-CoA dehydrogenase / enoyl-CoA hydratase / 3-hydroxybutyryl-CoA epimerase: MU0053_000691.
15. (S)-Hydroxydecanoyl-CoA <=> 3-Oxodecanoyl-CoA. Reaction R04743.
16. 3-Oxodecanoyl-CoA <=> Octanoyl-CoA + Acetyl-CoA. Octanoyl-CoA + Acetyl-CoA <=> CoA + 3-Oxodecanoyl-CoA (R03778, EC 2.3.1.16). Catalysed by acetyl-CoA acyltransferase: MU0053_000410, MU0053_000422, MU0053_000981, MU0053_001064, MU0053_001354, MU0053_001452, MU0053_002793, MU0053_002813.
17. Octanoyl-CoA => trans-Oct-2-enoyl-CoA. Octanoyl-CoA + FAD <=> trans-Oct-2-enoyl-CoA + FADH2 (R03777, EC 1.3.3.6, 1.3.8.7, 1.3.8.8). Catalysed by acyl-CoA oxidase: MU0053_001791; acyl-CoA dehydrogenase: MU0053_000169, MU0053_000356, MU0053_000832, MU0053_001372, MU0053_001450, MU0053_001453, MU0053_001511, MU0053_001656, MU0053_001669, MU0053_001931, MU0053_002033, MU0053_003425, MU0053_003432, MU0053_004119, MU0053_004293, MU0053_004352, MU0053_004491, MU0053_004556, MU0053_004982; long-chain-acyl-CoA dehydrogenase: MU0053_001711, MU0053_003059.
18. trans-Oct-2-enoyl-CoA <=> (S)-3-Hydroxyoctanoyl-CoA. (S)-3-Hydroxyoctanoyl-CoA <=> trans-Oct-2-enoyl-CoA + H2O (R04746, EC 4.2.1.17). Catalysed by enoyl-CoA hydratase: MU0053_000990, MU0053_001576, MU0053_002698, MU0053_003308; 3-hydroxyacyl-CoA dehydrogenase / enoyl-CoA hydratase / 3-hydroxybutyryl-CoA epimerase: MU0053_000691.
19. (S)-3-Hydroxyoctanoyl-CoA <=> 3-Oxooctanoyl-CoA. (S)-3-Hydroxyoctanoyl-CoA + NAD+ <=> 3-Oxooctanoyl-CoA + NADH + H+ (R04745, EC 1.1.1.35). Catalysed by 3-hydroxyacyl-CoA dehydrogenase / enoyl-CoA hydratase / 3-hydroxybutyryl-CoA epimerase: MU0053_000691.
20. 3-Oxooctanoyl-CoA <=> Hexanoyl-CoA + Acetyl-CoA. Hexanoyl-CoA + Acetyl-CoA <=> CoA + 3-Oxooctanoyl-CoA (R04747, EC 2.3.1.16). Catalysed by acetyl-CoA acyltransferase: MU0053_000410, MU0053_000422, MU0053_000981, MU0053_001064, MU0053_001354, MU0053_001452, MU0053_002793, MU0053_002813.
21. Hexanoyl-CoA => trans-Hex-2-enoyl-CoA. Hexanoyl-CoA + FAD <=> trans-Hex-2-enoyl-CoA + FADH2 (R04751, EC 1.3.3.6, 1.3.8.7, 1.3.8.8). Catalysed by acyl-CoA oxidase: MU0053_001791; acyl-CoA dehydrogenase: MU0053_000169, MU0053_000356, MU0053_000832, MU0053_001372, MU0053_001450, MU0053_001453, MU0053_001511, MU0053_001656, MU0053_001669, MU0053_001931, MU0053_002033, MU0053_003425, MU0053_003432, MU0053_004119, MU0053_004293, MU0053_004352, MU0053_004491, MU0053_004556, MU0053_004982; long-chain-acyl-CoA dehydrogenase: MU0053_001711, MU0053_003059.
22. trans-Hex-2-enoyl-CoA <=> (S)-Hydroxyhexanoyl-CoA. (S)-Hydroxyhexanoyl-CoA <=> trans-Hex-2-enoyl-CoA + H2O (R04749, EC 4.2.1.17). Catalysed by enoyl-CoA hydratase: MU0053_000990, MU0053_001576, MU0053_002698, MU0053_003308; 3-hydroxyacyl-CoA dehydrogenase / enoyl-CoA hydratase / 3-hydroxybutyryl-CoA epimerase: MU0053_000691.
23. (S)-Hydroxyhexanoyl-CoA <=> 3-Oxohexanoyl-CoA. (S)-Hydroxyhexanoyl-CoA + NAD+ <=> 3-Oxohexanoyl-CoA + NADH + H+ (R04748, EC 1.1.1.35). Catalysed by 3-hydroxyacyl-CoA dehydrogenase / enoyl-CoA hydratase / 3-hydroxybutyryl-CoA epimerase: MU0053_000691.
24. 3-Oxohexanoyl-CoA <=> Butanoyl-CoA + Acetyl-CoA. Acetyl-CoA + Butanoyl-CoA <=> CoA + 3-Oxohexanoyl-CoA (R01177, EC 2.3.1.16, 2.3.1.9). Catalysed by acetyl-CoA C-acetyltransferase: MU0053_000461, MU0053_000523, MU0053_000690, MU0053_000814, MU0053_000993, MU0053_001320, MU0053_001322, MU0053_001384, MU0053_001661, MU0053_002375, MU0053_003528, MU0053_004323, MU0053_004347, MU0053_004988, MU0053_005040; acetyl-CoA acyltransferase: MU0053_000410, MU0053_000422, MU0053_000981, MU0053_001064, MU0053_001354, MU0053_001452, MU0053_002793, MU0053_002813.
25. Butanoyl-CoA => Crotonoyl-CoA. Butanoyl-CoA + FAD <=> FADH2 + Crotonoyl-CoA (R01175, EC 1.3.3.6, 1.3.8.7). Catalysed by acyl-CoA oxidase: MU0053_001791; acyl-CoA dehydrogenase: MU0053_000169, MU0053_000356, MU0053_000832, MU0053_001372, MU0053_001450, MU0053_001453, MU0053_001511, MU0053_001656, MU0053_001669, MU0053_001931, MU0053_002033, MU0053_003425, MU0053_003432, MU0053_004119, MU0053_004293, MU0053_004352, MU0053_004491, MU0053_004556, MU0053_004982.
26. Crotonoyl-CoA <=> (S)-3-Hydroxybutanoyl-CoA. (S)-3-Hydroxybutanoyl-CoA <=> Crotonoyl-CoA + H2O (R03026, EC 4.2.1.17). Catalysed by enoyl-CoA hydratase: MU0053_000990, MU0053_001576, MU0053_002698, MU0053_003308; 3-hydroxyacyl-CoA dehydrogenase / enoyl-CoA hydratase / 3-hydroxybutyryl-CoA epimerase: MU0053_000691.
27. (S)-3-Hydroxybutanoyl-CoA <=> Acetoacetyl-CoA. (S)-3-Hydroxybutanoyl-CoA + NAD+ <=> Acetoacetyl-CoA + NADH + H+ (R01975, EC 1.1.1.35). Catalysed by 3-hydroxyacyl-CoA dehydrogenase / enoyl-CoA hydratase / 3-hydroxybutyryl-CoA epimerase: MU0053_000691.
28. Acetoacetyl-CoA <=> Acetyl-CoA. 2 Acetyl-CoA <=> CoA + Acetoacetyl-CoA (R00238, EC 2.3.1.16, 2.3.1.9). Catalysed by acetyl-CoA C-acetyltransferase: MU0053_000461, MU0053_000523, MU0053_000690, MU0053_000814, MU0053_000993, MU0053_001320, MU0053_001322, MU0053_001384, MU0053_001661, MU0053_002375, MU0053_003528, MU0053_004323, MU0053_004347, MU0053_004988, MU0053_005040; acetyl-CoA acyltransferase: MU0053_000410, MU0053_000422, MU0053_000981, MU0053_001064, MU0053_001354, MU0053_001452, MU0053_002793, MU0053_002813.

## Further reactions
  Hexadecanoic acid <=> Palmitoyl-CoA. ATP + Hexadecanoic acid + CoA <=> AMP + Palmitoyl-CoA + Diphosphate (R01280, EC 6.2.1.3). Catalysed by long-chain-fatty-acid---CoA ligase: MU0053_001324, MU0053_001370, MU0053_001421, MU0053_002070, MU0053_002648, MU0053_004744, MU0053_004984.
  (S)-3-Hydroxybutanoyl-CoA <=> (R)-3-Hydroxybutanoyl-CoA (R03276, EC 5.1.2.3). Catalysed by 3-hydroxyacyl-CoA dehydrogenase / enoyl-CoA hydratase / 3-hydroxybutyryl-CoA epimerase: MU0053_000691.
  Acyl-carrier protein + Long-chain fatty acid <=> Long-chain acyl-[acyl-carrier protein]. ATP + Long-chain fatty acid + Acyl-carrier protein <=> AMP + Diphosphate + Long-chain acyl-[acyl-carrier protein] (R01406, EC 6.2.1.20). Catalysed by long-chain-fatty-acid--[acyl-carrier-protein] ligase: mbtM (MU0053_003399), mbtM (MU0053_004044).
  Primary alcohol <=> Aldehyde. Primary alcohol + NAD+ <=> Aldehyde + NADH + H+ (R00623, EC 1.1.1.1). Catalysed by S-(hydroxymethyl)glutathione dehydrogenase / alcohol dehydrogenase: MU0053_000504, MU0053_001662; alcohol dehydrogenase, propanol-preferring: MU0053_001826, MU0053_002371.
  Aldehyde <=> Fatty acid. Aldehyde + NAD+ + H2O <=> Fatty acid + NADH + H+ (R00631, EC 1.2.1.3). Catalysed by aldehyde dehydrogenase (NAD+): MU0053_000511, MU0053_000559, MU0053_001343, MU0053_001473, MU0053_001699, MU0053_001706, MU0053_002315, MU0053_004346, MU0053_004496, MU0053_004674, MU0053_004748, MU0053_004996, MU0053_005044.
  Fatty acid => omega-Hydroxy fatty acid. Fatty acid + Oxygen + 2 Reduced rubredoxin + 2 H+ <=> omega-Hydroxy fatty acid + 2 Oxidized rubredoxin + H2O (R01347, EC 1.14.15.3). Catalysed by alkane 1-monooxygenase: MU0053_003563.
  Oxidized rubredoxin => Reduced rubredoxin. 2 Reduced rubredoxin + NAD+ + H+ <=> 2 Oxidized rubredoxin + NADH (R02000, EC 1.18.1.3). Catalysed by 3-phenylpropionate/trans-cinnamate dioxygenase ferredoxin reductase component: MU0053_002377, MU0053_005098.
  Reduced rubredoxin + Alkane => Primary alcohol + Oxidized rubredoxin. Alkane + 2 Reduced rubredoxin + Oxygen + 2 H+ <=> 2 Oxidized rubredoxin + Primary alcohol + H2O (R02281, EC 1.14.15.3). Catalysed by alkane 1-monooxygenase: MU0053_003563.

## Modules complete in this genome
  beta-Oxidation, acyl-CoA synthesis (M00086)
  beta-Oxidation (M00087)
